Organism: Digitaria exilis
Source: MapMan bin assignment (PLAZA 5.0)

Subgroup 1 (13):
Dexi2A01G0010290, Dexi2A01G0031020, Dexi2A01G0031040, Dexi2B01G0009610, Dexi2B01G0029860, Dexi2B01G0029890, Dexi2B01G0029910, Dexi5A01G0019670, Dexi5A01G0032810, Dexi5A01G0036800, Dexi5B01G0019870, Dexi5B01G0032920, Dexi5B01G0036670

Activating E1 heterodimer (6):
Dexi2A01G0031640, Dexi2A01G0034720, Dexi2B01G0030540, Dexi2B01G0033430, Dexi8A01G0010340, Dexi8B01G0009260

E2 enzyme (9):
Dexi7A01G0016520, Dexi9B01G0029270, Dexi7B01G0017120, Dexi9B01G0048120, Dexi7B01G0017110, Dexi7B01G0017100, Dexi7A01G0016510, Dexi9A01G0048700, Dexi7A01G0016530

E3 ligase activities (8):
Dexi3B01G0016750, Dexi8B01G0000190, Dexi3A01G0009730, Dexi3A01G0000220, Dexi3B01G0009850, Dexi8A01G0000180, Dexi3A01G0016450, Dexi3B01G0000190

Chain-forming-ligase E4 enzyme (1):
Dexi4B01G0006120

MapMan bin: Protein homeostasis > ubiquitin-proteasome system > ubiquitin-fold protein conjugation > SUMO conjugation (sumoylation)
Identifier: 19.2.2.2
Parent bin: Protein homeostasis > ubiquitin-proteasome system > ubiquitin-fold protein conjugation
Child terms with annotated genes: Protein homeostasis > ubiquitin-proteasome system > ubiquitin-fold protein conjugation > SUMO conjugation (sumoylation) > ubiquitin-fold protein (SUMO) (13); Protein homeostasis > ubiquitin-proteasome system > ubiquitin-fold protein conjugation > SUMO conjugation (sumoylation) > SUMO activating E1 heterodimer (6); Protein homeostasis > ubiquitin-proteasome system > ubiquitin-fold protein conjugation > SUMO conjugation (sumoylation) > SUMO conjugation E2 enzyme (SCE1) (9); Protein homeostasis > ubiquitin-proteasome system > ubiquitin-fold protein conjugation > SUMO conjugation (sumoylation) > SUMO E3 ligase activities (8); Protein homeostasis > ubiquitin-proteasome system > ubiquitin-fold protein conjugation > SUMO conjugation (sumoylation) > SUMO chain-forming-ligase E4 enzyme (PIAL) (1)
